Organism: Davidia involucrata
Source: MapMan bin assignment (PLAZA 5.0)

Genes assigned to this bin (1):
- Dinv01434

MapMan bin: Vesicle trafficking > post-Golgi trafficking > vesicle tethering > HOPS/CORVET tethering complexes > CORVET-specific component VPS3
Identifier: 22.3.4.9.7
Parent bin: Vesicle trafficking > post-Golgi trafficking > vesicle tethering > HOPS/CORVET tethering complexes
